EMBL GEMs Nesterenkonia alba DSM 19423: Purine and Pyrimidine Biosynthesis
Organism: Nesterenkonia alba DSM 19423
20 reactions and 22 genes.
The model file names no subsystems; reactions are grouped by the subsystem or pathway that their identifiers have in BiGG, VMH, KEGG or MetaCyc, so a group may be only a fragment of its pathway.

1. Adenylosuccinate synthase, EC 6.3.4.4
   L-Aspartate + GTP + IMP → N6-(1,2-Dicarboxyethyl)-AMP + GDP + 2 H+ + Phosphate  (cytosol)
   Genes: WP_022873448.1

2. Adenylsuccinate lyase, EC 4.3.2.2
   N6-(1,2-Dicarboxyethyl)-AMP ⇌ AMP + Fumarate  (cytosol)
   Genes: WP_022872145.1

3. Adenylosuccinate lyase, EC 4.3.2.2
   (S)-2-[5-Amino-1-(5-phospho-D-ribosyl)imidazole-4-carboxamido]succinate ⇌ 5-Amino-1-(5-Phospho-D-ribosyl)imidazole-4-carboxamide + Fumarate  (cytosol)
   Genes: WP_022872145.1

4. Phosphoribosylaminoimidazolecarboxamide formyltransferase, EC 2.1.2.3
   10-Formyltetrahydrofolate + 5-Amino-1-(5-Phospho-D-ribosyl)imidazole-4-carboxamide ⇌ 5-Formamido-1-(5-phospho-D-ribosyl)imidazole-4-carboxamide + 5,6,7,8-Tetrahydrofolate  (cytosol)
   Genes: WP_022871964.1

5. IMP cyclohydrolase, EC 3.5.4.10
   H2O + IMP ⇌ 5-Formamido-1-(5-phospho-D-ribosyl)imidazole-4-carboxamide  (cytosol)
   Genes: WP_022871964.1

6. Phosphoribosylglycinamide formyltransferase, EC 2.1.2.2
   10-Formyltetrahydrofolate + N1-(5-Phospho-D-ribosyl)glycinamide ⇌ N2-Formyl-N1-(5-phospho-D-ribosyl)glycinamide + H+ + 5,6,7,8-Tetrahydrofolate  (cytosol)
   Genes: WP_022873828.1

7. Phosphoribosylformylglycinamidine synthase, EC 6.3.5.3
   ATP + N2-Formyl-N1-(5-phospho-D-ribosyl)glycinamide + L-Glutamine + H2O → ADP + 2-(Formamido)-N1-(5-phospho-D-ribosyl)acetamidine + L-Glutamate + H+ + Phosphate  (cytosol)
   Genes: WP_022872112.1 and WP_051130755.1

8. Phosphoribosylaminoimidazole synthase, EC 6.3.3.1
   ATP + 2-(Formamido)-N1-(5-phospho-D-ribosyl)acetamidine → ADP + 5-amino-1-(5-phospho-D-ribosyl)imidazole + 2 H+ + Phosphate  (cytosol)
   Genes: WP_022873708.1

9. Aspartate carbamoyltransferase, EC 2.1.3.2
   L-Aspartate + Carbamoyl phosphate → N-Carbamoyl-L-aspartate + H+ + Phosphate  (cytosol)
   Genes: WP_022872852.1

10. Dihydroorotase, EC 3.5.2.3
   (S)-Dihydroorotate + H2O ⇌ N-Carbamoyl-L-aspartate + H+  (cytosol)
   Genes: WP_022872079.1 or WP_022872853.1

11. CTP synthase (glutamine), EC 6.3.4.2
   ATP + L-Glutamine + H2O + UTP → ADP + CTP + L-Glutamate + 2 H+ + Phosphate  (cytosol)
   Genes: WP_022872895.1

12. Dihydoorotic acid dehydrogenase (quinone8)
   (S)-Dihydroorotate + Ubiquinone-8 → Orotate + Ubiquinol-8  (cytosol)
   Genes: WP_022872828.1

13. Orotate phosphoribosyltransferase, EC 2.4.2.10
   Orotidine 5'-phosphate + Diphosphate ⇌ Orotate + 5-Phospho-alpha-D-ribose 1-diphosphate  (cytosol)
   Genes: WP_022873429.1

14. Glutamine phosphoribosyldiphosphate amidotransferase, EC 2.4.2.14
   L-Glutamine + H2O + 5-Phospho-alpha-D-ribose 1-diphosphate → L-Glutamate + Diphosphate + 5-Phospho-beta-D-ribosylamine  (cytosol)
   Genes: WP_022872377.1 or WP_084710206.1

15. Phosphoribosylglycinamide synthase, EC 6.3.4.13
   ATP + Glycine + 5-Phospho-beta-D-ribosylamine ⇌ ADP + N1-(5-Phospho-D-ribosyl)glycinamide + H+ + Phosphate  (cytosol)
   Genes: WP_028464188.1

16. Dihydroorotic acid (menaquinone-8)
   (S)-Dihydroorotate + Menaquinone 8 → Menaquinol 8 + Orotate  (cytosol)
   Genes: WP_022872828.1

17. IMP dehydrogenase, EC 1.1.1.205
   H2O + IMP + NAD+ → H+ + NADH + Xanthosine 5'-phosphate  (cytosol)
   Genes: WP_022871906.1 and WP_022871907.1 and WP_022872344.1

18. GMP synthase, EC 6.3.5.2
   ATP + L-Glutamine + H2O + Xanthosine 5'-phosphate → AMP + L-Glutamate + GMP + 2 H+ + Diphosphate  (cytosol)
   Genes: WP_028464150.1

19. Orotidine-5'-phosphate decarboxylase, EC 4.1.1.23
   H+ + Orotidine 5'-phosphate → CO2 + UMP  (cytosol)
   Genes: WP_022872857.1

20. Phosphoribosylaminoimidazolesuccinocarboxamide synthase, EC 6.3.2.6
   5-amino-1-(5-phospho-D-ribosyl)imidazole-4-carboxylate + L-Aspartate + ATP → (S)-2-[5-Amino-1-(5-phospho-D-ribosyl)imidazole-4-carboxamido]succinate + ADP + H+ + Phosphate  (cytosol)
   Genes: WP_084710204.1